Fatty acid beta-oxidation in Dyadobacter soli

Class: Lipid metabolism. Proteins placed by automatic annotation (unreviewed entries).

Member: 3-hydroxyacyl-CoA dehydrogenase (EC 1.1.1.35). Genes: SAMN04487996_106271 (A0A1G7F528)
  a (3S)-3-hydroxyacyl-CoA + NAD(+) = a 3-oxoacyl-CoA + NADH + H(+) [RHEA:22432]
